A KEGG organism pathway
Organism: Pelagerythrobacter marinus (Prokaryotes > Bacteria > Alphaproteobacteria > Pelagerythrobacter)
Genes are placed on KEGG's reference pathway by orthology. The organism may not use every step.
Only part of this genome's gene assignments is listed here.

## Reaction sequence 1
Step 1: 3-Phospho-D-glycerate => 3-Phosphonooxypyruvate. 3-Phospho-D-glycerate + NAD+ <=> 3-Phosphonooxypyruvate + NADH + H+ (R01513, EC 1.1.1.95). Catalysed by D-3-phosphoglycerate dehydrogenase / 2-oxoglutarate reductase: serA (NCF86_07800), serA (NCF86_16700).
Step 2: 3-Phosphonooxypyruvate => O-Phospho-L-serine. O-Phospho-L-serine + 2-Oxoglutarate <=> 3-Phosphonooxypyruvate + L-Glutamate (R04173, EC 2.6.1.52). Catalysed by phosphoserine aminotransferase: NCF86_07805.
Step 3: O-Phospho-L-serine => L-Serine. O-Phospho-L-serine + H2O <=> L-Serine + Orthophosphate (R00582, EC 3.1.3.3). Catalysed by phosphoserine phosphatase: serB (NCF86_04970).

## Further reactions
- Glycine => L-Serine. 5,10-Methylenetetrahydrofolate + Glycine + H2O <=> Tetrahydrofolate + L-Serine (R00945, EC 2.1.2.1). Catalysed by glycine hydroxymethyltransferase: NCF86_05080.
- 2-Phospho-D-glycerate <=> Phosphoenolpyruvate. 2-Phospho-D-glycerate <=> Phosphoenolpyruvate + H2O (R00658, EC 4.2.1.11). Catalysed by enolase 1/2/3: eno (NCF86_05165).
- Phosphoenolpyruvate => Oxaloacetate. Orthophosphate + Oxaloacetate <=> H2O + Phosphoenolpyruvate + CO2 (R00345, EC 4.1.1.31). Catalysed by phosphoenolpyruvate carboxylase: NCF86_01410.
- Oxaloacetate => (S)-Malate. (S)-Malate + NAD+ <=> Oxaloacetate + NADH + H+ (R00342, EC 1.1.1.37). Catalysed by malate dehydrogenase: mdh (NCF86_07295), mdh (NCF86_15240).
- Acetate <=> Acetyl-CoA. ATP + Acetate + CoA <=> AMP + Diphosphate + Acetyl-CoA (R00235, EC 6.2.1.1). Catalysed by acetyl-CoA synthetase: acs (NCF86_05265).
- (2R)-3-Sulfolactate => 3-Sulfopyruvate. (2R)-3-Sulfolactate + NAD+ <=> 3-Sulfopyruvate + NADH + H+ (R07136, EC 1.1.1.37). Catalysed by malate dehydrogenase: mdh.
- Glycerone phosphate <=> D-Fructose 1,6-bisphosphate. D-Fructose 1,6-bisphosphate <=> Glycerone phosphate + D-Glyceraldehyde 3-phosphate (R01068, EC 4.1.2.13). Catalysed by fructose-bisphosphate aldolase, class I: NCF86_06165; fructose-bisphosphate aldolase, class II: fbaA (NCF86_16645).
- D-Fructose 1,6-bisphosphate => D-Fructose 6-phosphate. D-Fructose 1,6-bisphosphate + H2O <=> D-Fructose 6-phosphate + Orthophosphate (R00762, EC 3.1.3.11). Catalysed by fructose-1,6-bisphosphatase II / sedoheptulose-1,7-bisphosphatase: glpX (NCF86_12215).
- L-Serine => 5,10-Methylenetetrahydromethanopterin. L-Serine + 5,6,7,8-Tetrahydromethanopterin <=> 5,10-Methylenetetrahydromethanopterin + Glycine + H2O (R09099, EC 2.1.2.1). Catalysed by glycine hydroxymethyltransferase: NCF86_05080.
- 2-Phospho-D-glycerate <=> 3-Phospho-D-glycerate (R01518, EC 5.4.2.11). Catalysed by 2,3-bisphosphoglycerate-dependent phosphoglycerate mutase: gpmA (NCF86_12390).
- S-(Hydroxymethyl)glutathione => S-Formylglutathione. S-(Hydroxymethyl)glutathione + NAD+ <=> S-Formylglutathione + NADH + H+ (R06983, EC 1.1.1.284). Catalysed by S-(hydroxymethyl)glutathione dehydrogenase / alcohol dehydrogenase: NCF86_01060, NCF86_14570.
- S-Formylglutathione => Formate. S-Formylglutathione + H2O <=> Formate + Glutathione (R00527, EC 3.1.2.12). Catalysed by S-formylglutathione hydrolase: fghA (NCF86_14555).

Name of this pathway: Methane metabolism - Pelagerythrobacter marinus
KEGG pathway pmas00680
Class: Metabolism > Energy metabolism

## Modules complete in this genome
- Serine biosynthesis, glycerate-3P => serine (M00020)
